# Teichoic acid biosynthesis - Amycolatopsis bartoniae
KEGG pathway abar00552
Organism: Amycolatopsis bartoniae (Prokaryotes > Bacteria > Actinomycetota > Amycolatopsis)
Derived from the reference map by orthology, which does not show that the pathway is active here.
Class: Metabolism > Glycan biosynthesis and metabolism

Teichoic acids (TAs) are a class of cell surface glycopolymers found in the cell wall of Gram-positive bacteria. They are anionic polymers consisting of glycerol phosphate (GroP) or ribitol phosphate (RboP) repeat units linked by phosphodiester bonds. There are two types of teichoic acids: wall teichoic acid (WTA), which is attached to peptidoglycan by a disaccharide linkage unit, and lipoteichoic acid (LTA), which is attached to the plasma membrane by the Glc-DAG anchor. The repat units of both WTA and LTA may further be modified by glycosyl residues and/or D-alanine esters, generating structural variations.

Reactions:
di-trans,poly-cis-Undecaprenyl diphosphate => di-trans,poly-cis-Undecaprenyl phosphate. di-trans,poly-cis-Undecaprenyl diphosphate + H2O <=> di-trans,poly-cis-Undecaprenyl phosphate + Orthophosphate (R05627, EC 3.6.1.27). Catalysed by undecaprenyl-diphosphatase: AMYBAR_001080, AMYBAR_002972, AMYBAR_004914.
UDP-N-acetyl-D-glucosamine + di-trans,poly-cis-Undecaprenyl phosphate => N-Acetyl-alpha-D-glucosaminyl-diphospho-ditrans,octacis-undecaprenol. UDP-N-acetyl-D-glucosamine + di-trans,poly-cis-Undecaprenyl phosphate <=> N-Acetyl-alpha-D-glucosaminyl-diphospho-ditrans,octacis-undecaprenol + UMP (R12859, EC 2.7.8.33). Catalysed by UDP-GlcNAc:undecaprenyl-phosphate/decaprenyl-phosphate GlcNAc-1-phosphate transferase: AMYBAR_001305.
